Organism: Oropetium thomaeum
Source: OthomaeumCyc enzyme list, placed on PMN pathways by enzyme name (computationally predicted pathway/genome database)

Reaction steps:
1. a phosphate monoester + H2O => an alcohol + phosphate (EC 3.1.3.2)
   enzyme: acid phosphatase / phosphotransferase, encoded by Oropetium_20150105_03167, Oropetium_20150105_00645, Oropetium_20150105_08679, Oropetium_20150105_10189, Oropetium_20150105_20523, Oropetium_20150105_18947, Oropetium_20150105_20524, Oropetium_20150105_15789, Oropetium_20150105_17083, Oropetium_20150105_28389, Oropetium_20150105_28390, Oropetium_20150105_15044, Oropetium_20150105_15043, Oropetium_20150105_19401, Oropetium_20150105_24375, Oropetium_20150105_24374, Oropetium_20150105_26342, Oropetium_20150105_14493, Oropetium_20150105_10949, Oropetium_20150105_05139, Oropetium_20150105_28007, Oropetium_20150105_12692, Oropetium_20150105_28008, Oropetium_20150105_17463, Oropetium_20150105_24680, Oropetium_20150105_17638, Oropetium_20150105_01234, Oropetium_20150105_26024, Oropetium_20150105_03168, Oropetium_20150105_26847

Genes (30): Oropetium_20150105_03167, Oropetium_20150105_00645, Oropetium_20150105_08679, Oropetium_20150105_10189, Oropetium_20150105_20523, Oropetium_20150105_18947, Oropetium_20150105_20524, Oropetium_20150105_15789, Oropetium_20150105_17083, Oropetium_20150105_28389, Oropetium_20150105_28390, Oropetium_20150105_15044, Oropetium_20150105_15043, Oropetium_20150105_19401, Oropetium_20150105_24375, Oropetium_20150105_24374, Oropetium_20150105_26342, Oropetium_20150105_14493, Oropetium_20150105_10949, Oropetium_20150105_05139, Oropetium_20150105_28007, Oropetium_20150105_12692, Oropetium_20150105_28008, Oropetium_20150105_17463, Oropetium_20150105_24680, Oropetium_20150105_17638, Oropetium_20150105_01234, Oropetium_20150105_26024, Oropetium_20150105_03168, Oropetium_20150105_26847

The pathway described above is: phosphate acquisition

Identifier: PWY-6348
Pathway class: Phosphorus Compound Metabolism
Evidence in the reference record: computational

Summary (from the reference record of this pathway):
General Background Plant growth and development requires macro and micronutrients, some of which are available only from external sources like the soil in which they grow. Phosphorous is one such essential macronutrient, it is usually absorbed and utilized by the plants in the form of phosphate (also known as inorganic phosphate, or Pi) [PMID 18713395]. Many soils are deficient in phosphate, leading to phosphate starvation for plants growing in them. Plants develop several strategies to overcome phosphate limitation, including morphological, biochemical and physiological responses to enhance the acquisition of this vital macronutrient. These combined responses enhance the chances of plants to survive the prospects of phosphate starvation. Due to continous leaching, ancient soils are known to become limited in the availability of phosphate. Once absorbed, the phosphate is utilized inside the cells at optimum cellular concentration for the various developmental and biochemical processes. Phosphate acquisition is a complicated process and has various modified routes. The phosphate homeostasis is maintained by acquisition, limited consumption and effective recycling, when the supply and demand is not equitable. The molecular basis for these strategies is being studied in a number of species [PMID 19168668]. The Gulf Ryegrass is an ideal model plant as it hyperaccumulates phosphate utilizing multiple acquisition and mobilization systems under varying phosphate regimes [PMID 1882180]. In some plants the chief enzymes that partcipate in the transport and recycling of phosphate are developmentally regulated [PMID 12021284]. About This Pathway The Purple Acid Phosphatases (PAP's) are said to play a role in phosphate salvaging when cells are depleted or starved of phosphate and under oxidative stress. Thus PAP's are crucial for the cellular metabolism and energy transduction processes. PAP's have also been isolated from mammalian and fungal sources, although the physiological function of these enzymes has yet to be established [PMID 10510276]. Genes encoding such enzymes are also present in some bacteria, including cyanobacteria, but their role is not clear. It has been suggested that they prevent damage caused by generated by invaded host cells (mycobacteria) or by the light-harvesting complex (cyanobacteria) [PMID 11024303]. However, the enzyme of Burkholderia cenocepacia J2315 is induced by lack of phosphate and excreted from the cell, suggesting it may be involved in phosphate acquisition [PMID 19376213]. The PAP enzymes may exist in two forms: the inactive purple form, where the redox-active iron is in the ferric state, and the active pink form, where the iron is reduced to the ferrous state.The PAP's are expressed in a tissue specific manner and often exist as isozymes [PMID 16244908, 15375722]. The isozymes exhibit variation in molecular structure, substrate specficity and localization. Some PAP's, such as alkaline peroxidase / purple acid phosphatase from Solanum lycopersicum, are multifunctional enzymes that have both a purple acid phosphatase and an alkaline peroxidase function. These enzymes are hypothesized to function in the production of reactive oxygen species (ROS) [PMID 12473124]. The phosphatase and oxygen radical-generating activities of PAP's are functionally independent, similar to those of mammalian PAP [PMID 11890682].
